Organism: Tripterygium wilfordii
Source: MapMan bin assignment (PLAZA 5.0)

HDA9-PWR complex (7):
TWI75G0390, TWI79G0393, TWI73G0945, TWI15G0830, TWI38G2393, TWI79G1505, TWI09G1405

SNL-HDA19 complex (15):
TWI14G0837, TWI23G0266, TWI31G1361, TWI23G1180, TWI56G1447, TWI79G1581, TWI75G0513, TWI12G1382, TWI12G1163, TWI39G0851, TWI18G0523, TWI38G0047, TWI36G1084, TWI75G0044, TWI56G0743

Subgroup 3 (7):
TWI23G0266, TWI79G1505, TWI79G0844, TWI75G0390, TWI75G0513, TWI79G0393, TWI39G0851

MapMan bin: Chromatin organisation > post-translational histone modification > histone deacetylation > HD1 histone deacetylase family > class-I histone deacetylase activities
Identifier: 12.3.2.1.1
Parent bin: Chromatin organisation > post-translational histone modification > histone deacetylation > HD1 histone deacetylase family
Child terms with annotated genes: Chromatin organisation > post-translational histone modification > histone deacetylation > HD1 histone deacetylase family > class-I histone deacetylase activities > HDA9-PWR deacetylation complex (7); Chromatin organisation > post-translational histone modification > histone deacetylation > HD1 histone deacetylase family > class-I histone deacetylase activities > SNL-HDA19 histone deacetylase complex (15); Chromatin organisation > post-translational histone modification > histone deacetylation > HD1 histone deacetylase family > class-I histone deacetylase activities > histone deacetylase (HDA8) (7)
